MapMan bin: Protein biosynthesis > organelle machinery > mitochondrial ribosome > small ribosomal subunit proteome > component mtRPS14
Species: Lonicera japonica
Database: MapMan bin assignment (PLAZA 5.0)
Identifier: 17.7.1.2.12
Parent bin: Protein biosynthesis > organelle machinery > mitochondrial ribosome > small ribosomal subunit proteome

Genes assigned to this bin (1):
- Lj2P1221T100
